Lipid IV(A) biosynthesis in Gallibacterium genomosp. 2

Class: Glycolipid biosynthesis. Proteins placed by automatic annotation (unreviewed entries).

Sub-pathway: lipid IV(A) from (3R)-3-hydroxytetradecanoyl-[acyl-carrier-protein] and UDP-N-acetyl-alpha-D-glucosamine
Step 1 of 6: acyl-[acyl-carrier-protein]--UDP-N-acetylglucosamine O-acyltransferase (EC 2.3.1.129). Genes: lpxA (P375_08640, A0A0A2XFN8)
  a (3R)-hydroxyacyl-[ACP] + UDP-N-acetyl-alpha-D-glucosamine = a UDP-3-O-[(3R)-3-hydroxyacyl]-N-acetyl-alpha-D-glucosamine + holo-[ACP] [RHEA:67812]
Step 2 of 6: UDP-3-O-acyl-N-acetylglucosamine deacetylase (EC 3.5.1.108). Genes: lpxC (P375_02255, A0A0A2XNA9)
  a UDP-3-O-[(3R)-3-hydroxyacyl]-N-acetyl-alpha-D-glucosamine + H2O = a UDP-3-O-[(3R)-3-hydroxyacyl]-alpha-D-glucosamine + acetate [RHEA:67816]
Step 4 of 6: UDP-2,3-diacylglucosamine diphosphatase (EC 3.6.1.54). Genes: lpxH (P375_07150, A0A0A2XHX0)
  UDP-2-N,3-O-bis[(3R)-3-hydroxytetradecanoyl]-alpha-D-glucosamine + H2O = 2-N,3-O-bis[(3R)-3-hydroxytetradecanoyl]-alpha-D-glucosaminyl 1-phosphate + UMP + 2 H(+) [RHEA:25213]
Step 6 of 6: tetraacyldisaccharide 4'-kinase (EC 2.7.1.130). Genes: lpxK (P375_03800, A0A0A2Y635)
  a lipid A disaccharide + ATP = a lipid IVA + ADP + H(+) [RHEA:67840]
